CNN1: predicted functional interactions
Reactome functional interaction network. Organism: Homo sapiens.

- CNN1 has a predicted functional interaction (classifier score) with LMOD1 (0.92).